Organism: Bacteroides xylanisolvens. Proteins placed by automatic annotation (unreviewed entries).

Sub-pathway: 2-dehydro-3-deoxy-D-gluconate from pectin
Step 1 of 5: pectinesterase (EC 3.1.1.11). Genes: GA574_14860 (A0A7J5P0S7), GA574_14865 (A0A7J5P0X6)
  [(1->4)-alpha-D-galacturonosyl methyl ester](n) + n H2O = [(1->4)-alpha-D-galacturonosyl](n) + n methanol + n H(+) [RHEA:22380]
Step 4 of 5: 5-dehydro-4-deoxy-D-glucuronate isomerase (EC 5.3.1.17). Genes: kduI (GA574_22565, A0A174ERX3), kduI (GA574_14880, A0A1H4G585)
  5-dehydro-4-deoxy-D-glucuronate = 3-deoxy-D-glycero-2,5-hexodiulosonate [RHEA:23896]

Pathway: pectin degradation (glycan metabolism) in Bacteroides xylanisolvens.
